One subsystem of AGORA2 Lactobacillus sanfranciscensis DSM 20451, a genome-scale metabolic model of Lactobacillus sanfranciscensis DSM 20451, version 2.01: 4 reactions and 4 genes.
Reactions are grouped by the subsystem they have in other AGORA2 strains.

reaction | equation | compartment | EC | gene rule | PMID
Adenine Phosphoribosyltransferase | Adenine + 5-Phospho-alpha-D-ribose 1-diphosphate => AMP + Diphosphate | cytoplasm | 2.4.2.7, 2.4.2.8 | FD36_RS00425 | -
Guanine Phosphoribosyltransferase | Guanine + 5-Phospho-alpha-D-ribose 1-diphosphate => GMP + Diphosphate | cytoplasm | 2.4.2.22, 2.4.2.7, 2.4.2.8 | FD36_RS03345 | -
Hypoxanthine Phosphoribosyltransferase (Hypoxanthine) | Hypoxanthine + 5-Phospho-alpha-D-ribose 1-diphosphate => IMP + Diphosphate | cytoplasm | 2.4.2.8 | FD36_RS03345 | -
uracil phosphoribosyltransferase | 5-Phospho-alpha-D-ribose 1-diphosphate + uracil => Diphosphate + UMP | cytoplasm | 2.4.2.9 | FD36_RS05320 and (FD36_RS00380 or FD36_RS05320) | -

Subsystem: Nucleotide salvage pathway